Organism: Setaria italica
Source: MapMan bin assignment (PLAZA 5.0)

Genes assigned to this bin (1):
- Seita.1G070700

MapMan bin: Amino acid metabolism > degradation > arginine > urease accessory protein activities > urease accessory protein (ureD)
Identifier: 4.2.1.3.1
Parent bin: Amino acid metabolism > degradation > arginine > urease accessory protein activities
